1,4-dihydroxy-2-naphthoate biosynthesis in Pseudarthrobacter chlorophenolicus A6

Class: Quinol/quinone metabolism. Proteins placed by automatic annotation (unreviewed entries).

Sub-pathway: 1,4-dihydroxy-2-naphthoate from chorismate
Step 2 of 7: 2-succinyl-5-enolpyruvyl-6-hydroxy-3-cyclohexene-1-carboxylic-acid synthase (EC 2.2.1.9). Genes: menD (Achl_2834, B8HDT1)
  isochorismate + 2-oxoglutarate + H(+) = 5-enolpyruvoyl-6-hydroxy-2-succinyl-cyclohex-3-ene-1-carboxylate + CO2 [RHEA:25593]
Step 4 of 7: o-succinylbenzoate synthase (EC 4.2.1.113). Genes: menC (Achl_2836, B8HDT3)
  (1R,6R)-6-hydroxy-2-succinyl-cyclohexa-2,4-diene-1-carboxylate = 2-succinylbenzoate + H2O [RHEA:10196]
Step 6 of 7: 1,4-dihydroxy-2-naphthoyl-CoA synthase (EC 4.1.3.36). Genes: menB (Achl_3077, B8HF70)
  2-succinylbenzoyl-CoA + H(+) = 1,4-dihydroxy-2-naphthoyl-CoA + H2O [RHEA:26562]
